AMP biosynthesis via salvage pathway in Spongiactinospora gelatinilytica

Class: Purine metabolism. Proteins placed by automatic annotation (unreviewed entries).

Sub-pathway: AMP from ADP
Step 1 of 1: adenylate kinase (EC 2.7.4.3). Genes: adk (C1I98_09270, A0A2W2HH41)
  AMP + ATP = 2 ADP [RHEA:12973]

Sub-pathway: AMP from adenine
Step 1 of 1: adenine phosphoribosyltransferase (EC 2.4.2.7). Genes: apt (C1I98_09415, A0A2W2GR67)
  AMP + diphosphate = 5-phospho-alpha-D-ribose 1-diphosphate + adenine [RHEA:16609]
